Organism: Pusillimonas T7-7, genome GCF_000209655.1 (Betaproteobacteria); 6 of 13 orthologous groups of one pathway present.

- PanB, Ketopantoate hydroxymethyltransferase (COG0413; EC 2.1.2.11): PT7_RS12715 (WP_013743676.1, 274 aa)
- PanE, Ketopantoate reductase (COG1893; EC 1.1.1.169): PT7_RS09590 (WP_013743041.1, 309 aa)
- PanC, Pantothenate synthetase (pantoate--beta-alanine ligase, AMP-forming) (COG0414; EC 6.3.2.1): PT7_RS16575 (WP_013744461.1, 283 aa)
- CoaBC, Phosphopantothenoylcysteine synthetase (COG0452; EC 4.1.1.36;EC 6.3.2.5): PT7_RS03480 (WP_013741793.1, 401 aa)
- CoaD, Phosphopantetheine adenylyltransferase (COG0669; EC 2.7.7.3): PT7_RS17650 (WP_013744677.1, 168 aa)
- CoaE, Dephospho-CoA kinase (COG0237; EC 2.7.1.24): PT7_RS16595 (WP_013744465.1, 215 aa)
Not found in this genome: PanD (COG0853), GadA (COG0076), aPPS (COG1701), CoaA (COG1072), PanK (COG5146), PoK (COG1829), CAB4 (COG1019)

Pathway or system: Pantothenate/CoA biosynthesis.
